# Pyrimidine metabolism - Strix uralensis (Ural owl)
KEGG pathway sura00240
Organism: Strix uralensis (Ural owl) (Eukaryotes > Animals > Birds > Strigiformes)
Genes are placed on KEGG's reference pathway by orthology. The organism may not use every step.
Only part of this genome's gene assignments is listed here.
Class: Metabolism > Nucleotide metabolism

## Pyrimidine degradation, uracil => beta-alanine, thymine => 3-aminoisobutanoate (module M00046, complete in this genome)
(1) Uracil <=> 5,6-Dihydrouracil. 5,6-Dihydrouracil + NADP+ <=> Uracil + NADPH + H+ (R00978, EC 1.3.1.2). Catalysed by dihydropyrimidine dehydrogenase (NADP+): DPYD (141946836).
(2) 5,6-Dihydrouracil <=> 3-Ureidopropionate. 5,6-Dihydrouracil + H2O <=> 3-Ureidopropionate (R02269, EC 3.5.2.2). Catalysed by dihydropyrimidinase: DPYS (141954636).
(3) 3-Ureidopropionate => beta-Alanine. 3-Ureidopropionate + H2O <=> beta-Alanine + CO2 + Ammonia (R00905, EC 3.5.1.6). Catalysed by beta-ureidopropionase: UPB1 (141951396).
(4) New starting compound: Thymine <=> (R)-5,6-Dihydrothymine. (R)-5,6-Dihydrothymine + NADP+ <=> Thymine + NADPH + H+ (R01415, EC 1.3.1.2). Catalysed by dihydropyrimidine dehydrogenase (NADP+): DPYD.
(5) (R)-5,6-Dihydrothymine <=> (R)-3-Ureidoisobutyrate. (R)-5,6-Dihydrothymine + H2O <=> (R)-3-Ureidoisobutyrate (R03055, EC 3.5.2.2). Catalysed by dihydropyrimidinase: DPYS.
(6) (R)-3-Ureidoisobutyrate => (R)-3-Amino-2-methylpropanoate. (R)-3-Ureidoisobutyrate + H2O <=> (R)-3-Amino-2-methylpropanoate + CO2 + Ammonia (R04666, EC 3.5.1.6). Catalysed by beta-ureidopropionase: UPB1.

## Pyrimidine ribonucleotide biosynthesis, UMP => UDP/UTP,CDP/CTP (module M00052, complete in this genome)
(1) UMP <=> UDP. ATP + UMP <=> ADP + UDP (R00158, EC 2.7.4.14). Catalysed by UMP-CMP kinase: CMPK1 (141946400).
(2) UDP <=> UTP. ATP + UDP <=> ADP + UTP (R00156, EC 2.7.4.6). Catalysed by nucleoside-diphosphate kinase: NME4 (141950738).
(3) UTP => CTP. ATP + UTP + Ammonia <=> ADP + Orthophosphate + CTP (R00571, EC 6.3.4.2). Catalysed by CTP synthase: CTPS2 (141939291), CTPS1 (141954790). Alternatively: ATP + UTP + L-Glutamine + H2O <=> ADP + Orthophosphate + CTP + L-Glutamate (R00573, EC 6.3.4.2). Catalysed by CTP synthase: CTPS2, CTPS1.
(4) CTP <=> CDP. ATP + CDP <=> ADP + CTP (R00570, EC 2.7.4.6). Catalysed by nucleoside-diphosphate kinase: NME4.

## Deoxyribonucleotide biosynthesis, ADP/GDP/CDP/UDP => dATP/dGTP/dCTP/dUTP (module M00053, complete in this genome)
(1) ADP => dADP. dADP + Thioredoxin disulfide + H2O <=> Thioredoxin + ADP (R02017, EC 1.17.4.1). Catalysed by ribonucleoside-diphosphate reductase subunit M1: RRM1 (141939937); ribonucleoside-diphosphate reductase subunit M2: RRM2 (141941726), RRM2B (141950668).
(2) dADP => dATP. ATP + dADP <=> ADP + dATP (R01137, EC 2.7.4.6). Catalysed by nucleoside-diphosphate kinase: NME4.
(3) New starting compound: GDP => dGDP. dGDP + Thioredoxin disulfide + H2O <=> GDP + Thioredoxin (R02019, EC 1.17.4.1). Catalysed by ribonucleoside-diphosphate reductase subunit M1: RRM1; ribonucleoside-diphosphate reductase subunit M2: RRM2, RRM2B.
(4) dGDP => dGTP. ATP + dGDP <=> ADP + dGTP (R01857, EC 2.7.4.6). Catalysed by nucleoside-diphosphate kinase: NME4.
(5) New starting compound: CDP => dCDP. dCDP + Thioredoxin disulfide + H2O <=> Thioredoxin + CDP (R02024, EC 1.17.4.1). Catalysed by ribonucleoside-diphosphate reductase subunit M1: RRM1; ribonucleoside-diphosphate reductase subunit M2: RRM2, RRM2B.
(6) dCDP <=> dCTP. ATP + dCDP <=> ADP + dCTP (R02326, EC 2.7.4.6). Catalysed by nucleoside-diphosphate kinase: NME4.
(7) New starting compound: UDP => dUDP. dUDP + Thioredoxin disulfide + H2O <=> Thioredoxin + UDP (R02018, EC 1.17.4.1). Catalysed by ribonucleoside-diphosphate reductase subunit M1: RRM1; ribonucleoside-diphosphate reductase subunit M2: RRM2, RRM2B.
(8) dUDP <=> dUTP. ATP + dUDP <=> ADP + dUTP (R02331, EC 2.7.4.6). Catalysed by nucleoside-diphosphate kinase: NME4.

## Pyrimidine deoxyribonucleotide biosynthesis, UDP => dTTP (module M00938, partly present)
(1) UDP => dUDP. Reaction R02018 (RRM1, RRM2, RRM2B), as in step 7 of module M00053.
(2) dUDP <=> dUTP. Reaction R02331 (NME4), as in step 8 of module M00053.
(3) dUTP => dUMP. dUTP + H2O <=> dUMP + Diphosphate (R02100, EC 3.6.1.23). Catalysed by dUTP diphosphatase: DUT (141948120).
(4) dUMP => dTMP. Reaction R02101 or R06613.
(5) dTMP => dTDP. ATP + dTMP <=> ADP + dTDP (R02094, EC 2.7.4.9). Catalysed by dTMP kinase: DTYMK (141947185).
(6) dTDP <=> dTTP. ATP + dTDP <=> ADP + dTTP (R02093, EC 2.7.4.6). Catalysed by nucleoside-diphosphate kinase: NME4.

## Further reactions
* L-Glutamine => Carbamoyl phosphate. 2 ATP + L-Glutamine + HCO3- + H2O <=> 2 ADP + Orthophosphate + L-Glutamate + Carbamoyl phosphate (R00575, EC 6.3.5.5). Catalysed by carbamoyl-phosphate synthase / aspartate carbamoyltransferase / dihydroorotase: CAD (141940377).
* Carbamoyl phosphate => N-Carbamoyl-L-aspartate. Carbamoyl phosphate + L-Aspartate <=> Orthophosphate + N-Carbamoyl-L-aspartate (R01397, EC 2.1.3.2). Catalysed by carbamoyl-phosphate synthase / aspartate carbamoyltransferase / dihydroorotase: CAD.
* N-Carbamoyl-L-aspartate <=> (S)-Dihydroorotate. (S)-Dihydroorotate + H2O <=> N-Carbamoyl-L-aspartate (R01993, EC 3.5.2.3). Catalysed by carbamoyl-phosphate synthase / aspartate carbamoyltransferase / dihydroorotase: CAD.
* Orotate + 5-Phospho-alpha-D-ribose 1-diphosphate <=> Orotidine 5'-phosphate. Orotidine 5'-phosphate + Diphosphate <=> Orotate + 5-Phospho-alpha-D-ribose 1-diphosphate (R01870, EC 2.4.2.10). Catalysed by uridine monophosphate synthetase: UMPS (141945443).
* Orotidine 5'-phosphate => UMP. Orotidine 5'-phosphate <=> UMP + CO2 (R00965, EC 4.1.1.23). Catalysed by uridine monophosphate synthetase: UMPS.
* UMP => Uridine. UMP + H2O <=> Uridine + Orthophosphate (R00963, EC 3.1.3.5). Catalysed by 5'-nucleotidase: 141935692, NT5C1B (141940521), NT5C2 (141946057), 141950067, NT5M (141950812), NT5C (141952224), NT5C1A (141954689); 5'-nucleotidase: NT5E (141940685).
* Uridine => UMP. ATP + Uridine <=> ADP + UMP (R00964, EC 2.7.1.48). Catalysed by uridine kinase: 141940382, UCK2 (141946700), UCKL1 (141951867), UCK1 (141953181).
* Uracil <=> Pseudouridine 5'-phosphate. Uracil + D-Ribose 5-phosphate <=> Pseudouridine 5'-phosphate + H2O (R01055, EC 4.2.1.70). Catalysed by pseudouridylate synthase / pseudouridine kinase: 141944723.
* Uridine => UMP. UTP + Uridine <=> UDP + UMP (R00967). Catalysed by uridine kinase: 141940382, UCK2, UCKL1, UCK1.
* Uridine => UMP. GTP + Uridine <=> GDP + UMP (R00968, EC 2.7.1.48). Catalysed by uridine kinase: 141940382, UCK2, UCKL1, UCK1.
* Uridine => UMP. ITP + Uridine <=> IDP + UMP (R00970). Catalysed by uridine kinase: 141940382, UCK2, UCKL1, UCK1.
* Uridine <=> Uracil. Uridine + Orthophosphate <=> Uracil + alpha-D-Ribose 1-phosphate (R01876, EC 2.4.2.3). Catalysed by uridine phosphorylase: UPP2 (141945535), UPP1 (141945934).
* Uridine => UMP. dGTP + Uridine <=> dGDP + UMP (R01880). Catalysed by uridine kinase: 141940382, UCK2, UCKL1, UCK1.
* Uridine => UMP. dTTP + Uridine <=> dTDP + UMP (R02097). Catalysed by uridine kinase: 141940382, UCK2, UCKL1, UCK1.
* Uridine => UMP. dCTP + Uridine <=> dCDP + UMP (R02327). Catalysed by uridine kinase: 141940382, UCK2, UCKL1, UCK1.
* Uridine => UMP. dUTP + Uridine <=> dUDP + UMP (R02332). Catalysed by uridine kinase: 141940382, UCK2, UCKL1, UCK1.
* UDP => UMP. UDP + H2O <=> UMP + Orthophosphate (R00155, EC 3.6.1.5, 3.6.1.6). Catalysed by apyrase: ENTPD3 (141939870), ENTPD1 (141945993), 141952911, 141952943, ENTPD8 (141952980); ectonucleoside triphosphate diphosphohydrolase 5/6: ENTPD6 (141941432), ENTPD5 (141943310); soluble calcium-activated nucleotidase 1: CANT1 (141952223); ectonucleoside triphosphate diphosphohydrolase 4: ENTPD4 (141935834).
* dUMP => dUDP. ATP + dUMP <=> ADP + dUDP (R02098, EC 2.7.4.9). Catalysed by dTMP kinase: DTYMK.
* dUMP => Deoxyuridine. dUMP + H2O <=> Deoxyuridine + Orthophosphate (R02102, EC 3.1.3.5, 3.1.3.89). Catalysed by 5'-nucleotidase: 141935692, NT5C1B, NT5C2, 141950067, NT5M, NT5C, NT5C1A; 5'-deoxynucleotidase: HDDC2 (141940840); 5'-nucleotidase: NT5E.
* Deoxyuridine => dUMP. ATP + Deoxyuridine <=> ADP + dUMP (R02099, EC 2.7.1.21). Catalysed by thymidine kinase: TK2 (141948893), TK1 (141952362).
* Deoxyuridine <=> Uracil. Deoxyuridine + Orthophosphate <=> Uracil + 2-Deoxy-D-ribose 1-phosphate (R02484, EC 2.4.2.3). Catalysed by uridine phosphorylase: UPP2, UPP1.
* dTMP => Thymidine. dTMP + H2O <=> Thymidine + Orthophosphate (R01569, EC 3.1.3.5, 3.1.3.89). Catalysed by 5'-nucleotidase: 141935692, NT5C1B, NT5C2, 141950067, NT5M, NT5C, NT5C1A; 5'-deoxynucleotidase: HDDC2; 5'-nucleotidase: NT5E.
* Thymidine => dTMP. ATP + Thymidine <=> ADP + dTMP (R01567, EC 2.7.1.21). Catalysed by thymidine kinase: TK2, TK1.
* dTDP => dTMP. dTDP + H2O <=> dTMP + Orthophosphate (R02092, EC 3.6.1.5). Catalysed by apyrase: ENTPD3, ENTPD1, 141952911, 141952943, ENTPD8.
* dTTP => dTDP. dTTP + H2O <=> dTDP + Orthophosphate (R02095, EC 3.6.1.5). Catalysed by apyrase: ENTPD3, ENTPD1, 141952911, 141952943, ENTPD8.
* dTTP => dTMP. dTTP + H2O <=> dTMP + Diphosphate (R11323, EC 3.6.1.9, 3.6.1.-). Catalysed by ectonucleotide pyrophosphatase/phosphodiesterase family member 1/3: ENPP3 (141940861), ENPP1 (141940862); putative bifunctional nucleoside triphosphate pyrophosphatase / methyltransferase: ASMTL (141939351).
* UTP => UDP. UTP + H2O <=> UDP + Orthophosphate (R00159, EC 3.6.1.5). Catalysed by apyrase: ENTPD3, ENTPD1, 141952911, 141952943, ENTPD8.
* UTP => UMP. UTP + H2O <=> UMP + Diphosphate (R00662, EC 3.6.1.9, 3.6.1.-). Catalysed by ectonucleotide pyrophosphatase/phosphodiesterase family member 1/3: ENPP3, ENPP1; putative bifunctional nucleoside triphosphate pyrophosphatase / methyltransferase: ASMTL.
* CTP => CMP. CTP + H2O <=> CMP + Diphosphate (R00515, EC 3.6.1.9, 3.6.1.-). Catalysed by ectonucleotide pyrophosphatase/phosphodiesterase family member 1/3: ENPP3, ENPP1; putative bifunctional nucleoside triphosphate pyrophosphatase / methyltransferase: ASMTL.
* Cytidine => CMP. ATP + Cytidine <=> ADP + CMP (R00513, EC 2.7.1.48). Catalysed by uridine kinase: 141940382, UCK2, UCKL1, UCK1.
* CMP => Cytidine. CMP + H2O <=> Cytidine + Orthophosphate (R00511, EC 3.1.3.5). Catalysed by 5'-nucleotidase: 141935692, NT5C1B, NT5C2, 141950067, NT5M, NT5C, NT5C1A; 5'-nucleotidase: NT5E.
* Cytidine => CMP. UTP + Cytidine <=> UDP + CMP (R00516). Catalysed by uridine kinase: 141940382, UCK2, UCKL1, UCK1.
* CMP <=> CDP. ATP + CMP <=> ADP + CDP (R00512, EC 2.7.4.14). Catalysed by UMP-CMP kinase: CMPK1.
* CDP => CMP. CDP + H2O <=> CMP + Orthophosphate (R00514, EC 3.6.1.5). Catalysed by apyrase: ENTPD3, ENTPD1, 141952911, 141952943, ENTPD8.
* dCMP => dUMP. dCMP + H2O <=> dUMP + Ammonia (R01663, EC 3.5.4.12). Catalysed by dCMP deaminase: DCTD (141942664).
* dCMP => Deoxycytidine. dCMP + H2O <=> Deoxycytidine + Orthophosphate (R01664, EC 3.1.3.5, 3.1.3.89). Catalysed by 5'-nucleotidase: 141935692, NT5C1B, NT5C2, 141950067, NT5M, NT5C, NT5C1A; 5'-deoxynucleotidase: HDDC2; 5'-nucleotidase: NT5E.
* Deoxycytidine => dCMP. ATP + Deoxycytidine <=> ADP + dCMP (R01666, EC 2.7.1.74). Catalysed by deoxycitidine/deoxyadenosine/deoxyguanosine kinase: DCK (141942901), 141949978.
* dCMP <=> dCDP. ATP + dCMP <=> ADP + dCDP (R01665, EC 2.7.4.14). Catalysed by UMP-CMP kinase: CMPK1.
* 2'-Deoxy-5-hydroxymethylcytidine-5'-diphosphate => 2'-Deoxy-5-hydroxymethylcytidine-5'-triphosphate. 2'-Deoxy-5-hydroxymethylcytidine-5'-diphosphate + ATP <=> 2'-Deoxy-5-hydroxymethylcytidine-5'-triphosphate + ADP (R00139, EC 2.7.4.6). Catalysed by nucleoside-diphosphate kinase: NME4.
* Deoxycytidine => Deoxyuridine. Deoxycytidine + H2O <=> Deoxyuridine + Ammonia (R02485, EC 3.5.4.5). Catalysed by cytidine deaminase: CDA (141953871).
* Cytidine => CMP. GTP + Cytidine <=> GDP + CMP (R00517, EC 2.7.1.48). Catalysed by uridine kinase: 141940382, UCK2, UCKL1, UCK1.
* Cytidine => CMP. dATP + Cytidine <=> dADP + CMP (R01548). Catalysed by uridine kinase: 141940382, UCK2, UCKL1, UCK1.
* Cytidine => Uridine. Cytidine + H2O <=> Uridine + Ammonia (R01878, EC 3.5.4.5). Catalysed by cytidine deaminase: CDA.
* Cytidine => CMP. dGTP + Cytidine <=> dGDP + CMP (R02091). Catalysed by uridine kinase: 141940382, UCK2, UCKL1, UCK1.
* Cytidine => CMP. dCTP + Cytidine <=> dCDP + CMP (R02371). Catalysed by uridine kinase: 141940382, UCK2, UCKL1, UCK1.
* Cytidine => CMP. dUTP + Cytidine <=> dUDP + CMP (R02372). Catalysed by uridine kinase: 141940382, UCK2, UCKL1, UCK1.
* CTP => CDP. CTP + H2O <=> CDP + Orthophosphate (R00569, EC 3.6.1.5). Catalysed by apyrase: ENTPD3, ENTPD1, 141952911, 141952943, ENTPD8.
* P1,P4-Bis(5'-uridyl) tetraphosphate => UTP. P1,P4-Bis(5'-uridyl) tetraphosphate + H2O <=> UTP + UMP (R00969, EC 3.6.1.17). Catalysed by bis(5'-nucleosidyl)-tetraphosphatase: NUDT2 (141937481).
* Pseudouridine => Pseudouridine 5'-phosphate. ATP + Pseudouridine <=> ADP + Pseudouridine 5'-phosphate (R03315, EC 2.7.1.83). Catalysed by pseudouridylate synthase / pseudouridine kinase: 141944723.

## Modules complete in this genome
* Pyrimidine degradation, uracil => beta-alanine, thymine => 3-aminoisobutanoate (M00046)
* Pyrimidine ribonucleotide biosynthesis, UMP => UDP/UTP,CDP/CTP (M00052)
* Deoxyribonucleotide biosynthesis, ADP/GDP/CDP/UDP => dATP/dGTP/dCTP/dUTP (M00053)
